Organism: Homo sapiens
Evidence: text mining, prediction, high-throughput screens or automatic expansion of pathway diagrams; not curated as such by hand

Text-mined or predicted regulation:
- Transcription factors without a cited paper, each regulates transcription of [this gene product]: ATF3, ATF7, CXXC4, HMGN3, HSF1, MAX, MYOD1, NFE2, NR2F1, NR3C1, PBX2, PKNOX1, REST, SMAD1, SMAD4, SNAI2, TFAP2A, TFAP4, ZC3H8, ZHX1, ZHX2, ZNF92 [ReMap, DoRothEA confidence D]; CEBPA, E2F1, EGR1, ESR1, FOS, FOXA1, FOXP1, GATA2, SOX2, SPI1, STAT1 [PAZAR, DoRothEA confidence D]; CTCF [PAZAR, ReMap, DoRothEA confidence B]; HNF4A, TFAP2C [JASPAR, PAZAR, DoRothEA confidence C]; KLF1 [ARACNe-GTEx, HOCOMOCO, ReMap, DoRothEA confidence B]; ZNF143 [JASPAR, ReMap, DoRothEA confidence C]

Target: OSBP2
Identifier: Q969R2
Protein name: Oxysterol-binding protein 2